Gluconeogenesis in Polymorphobacter megasporae PAMC 29362

Genome GCF_018982885.2 (Alphaproteobacteria); 3 of 6 orthologous groups present.

- PpsA, Phosphoenolpyruvate synthase/pyruvate phosphate dikinase (COG0574; EC 2.7.9.1;EC 2.7.9.2): KTC28_RS01215 (WP_216710104.1, 896 aa)
- PckA, Phosphoenolpyruvate carboxykinase, ATP-dependent (COG1866; EC 4.1.1.49): KTC28_RS03645 (WP_216709770.1, 533 aa)
- SuhB, Archaeal fructose-1,6-bisphosphatase (COG0483; EC 3.1.3.11): KTC28_RS05650 (WP_216709544.1, 252 aa), KTC28_RS12605 (WP_216707516.1, 265 aa)
Not found in this genome: PckG (COG1274), Fbp (COG0158), FbpC (COG3855)
